Malonyl-CoA biosynthesis in [Mannheimia] succiniciproducens MBEL55E

Class: Lipid metabolism. Proteins placed by automatic annotation (unreviewed entries).

Sub-pathway: malonyl-CoA from acetyl-CoA
Step 1 of 1: biotin carboxylase (EC 6.3.4.14). Genes: accC (MS1788, Q65RL5)
  N(6)-biotinyl-L-lysyl-[protein] + hydrogencarbonate + ATP = N(6)-carboxybiotinyl-L-lysyl-[protein] + ADP + phosphate + H(+) [RHEA:13501]
